Organism: Vigna unguiculata

Inferred computationally, by protein orthology, from the curated rice pathway; names of forms and residue numbers follow that pathway's proteins.

Steps:

(1) Binding of IPA1 and TBA1
Equation: Vigun01g122900.v1.2 → TB1:IPA1 (SPL14)
Compartment: nucleoplasm
Where:
  TB1:IPA1 (SPL14) = complex of Vigun01g122900.v1.2

Genes (1): Vigun01g122900.v1.2

Name of the pathway: Underwater shoot and internode elongation
Plant Reactome R-VUN-9030908; GO: response to water (GO:0009415)

Parent pathway: Response to submergence